Flavin biosynthesis

Organism: Eucalyptus grandis
Source: Plant Reactome R-EGR-1119379; GO: FAD biosynthetic process (GO:0006747)

Inferred computationally, by protein orthology, from the curated rice pathway; names of forms and residue numbers follow that pathway's proteins.

Part of: Cofactor biosyntheses

Steps in order:

Step 1. GTP cyclohydrolase II
Equation: 3 H2O + GTP -> 2,5-diamino-6-(ribosylamino)-4-(3H)-pyrimidinone 5'-phosphate + PPi + HCOOH
Compartment: cytosol
Enzyme or catalyst: GTP cyclohydrolase II, GTP cyclohydrolase II activity (EC 3.5.4.25)
Where:
  2,5-diamino-6-(ribosylamino)-4-(3H)-pyrimidinone 5'-phosphate = 2,5-diamino-4-hydroxy-6-(5-phosphoribosylamino)pyrimidine
  HCOOH = formate
  GTP cyclohydrolase II = any of Homologues of riboflavin biosynthesis protein ribAB (LOC_OS02G36340.1), LOC104422521
  Homologues of riboflavin biosynthesis protein ribAB (LOC_OS02G36340.1) = any of LOC104415759, LOC104452860, LOC104455114
Leads to: step 2

Step 2. diaminohydroxyphosphoribosylaminopyrimidine deaminase
Equation: 2,5-diamino-6-(ribosylamino)-4-(3H)-pyrimidinone 5'-phosphate + H2O -> 5-amino-6-(5'-phosphoribosylamino)uracil + NH3
Compartment: cytosol
Enzyme or catalyst: Homologues of riboflavin biosynthesis protein ribD (LOC_OS03G02600.1), diaminohydroxyphosphoribosylaminopyrimidine deaminase activity (EC 3.5.4.26)
Where:
  5-amino-6-(5'-phosphoribosylamino)uracil = 5-amino-6-(5-phospho-beta-D-ribosylamino)uracil
  Homologues of riboflavin biosynthesis protein ribD (LOC_OS03G02600.1) = any of LOC104442094, EUGRSUZ_D00187
Leads to: step 3

Step 3. 5-amino-6-(5-phosphoribosylamino)uracil reductase
Equation: 5-amino-6-(5'-phosphoribosylamino)uracil + NADPH + H+ -> 5-amino-6-(5'-phosphoribitylamino)uracil + NADP+
Compartment: cytosol
Enzyme or catalyst: Homologues of riboflavin biosynthesis protein ribD (LOC_OS03G02600.1), 5-amino-6-(5-phosphoribosylamino)uracil reductase activity (EC 1.1.1.193)
Where:
  5-amino-6-(5'-phosphoribitylamino)uracil = 5-amino-6-(5-phospho-D-ribitylamino)uracil

Step 4. riboflavin synthase
Equation: 6,7-dimethyl-8-(1-D-ribityl)lumazine -> 5-amino-6-ribitylamino-2,4(1H,3H)-pyrimidinedione + RIB
Compartment: cytosol
Enzyme or catalyst: Homologues of riboflavin synthase (LOC_OS04G42000.1), riboflavin synthase activity (EC 2.5.1.9)
Where:
  5-amino-6-ribitylamino-2,4(1H,3H)-pyrimidinedione = 5-amino-6-(D-ribitylamino)uracil
  RIB = riboflavin(1-)
  Homologues of riboflavin synthase (LOC_OS04G42000.1) = any of EUGRSUZ_L01202, LOC104449682
Leads to: step 5

Step 5. riboflavin kinase
Equation: RIB + ATP -> FMN + ADP
Compartment: cytosol
Enzyme or catalyst: riboflavin kinase, riboflavin kinase activity (EC 2.7.1.26)
Where:
  riboflavin kinase = any of Homologues of haloacid dehalogenase-like hydrolase domain-containing protein 1A (LOC_OS10G32730.1), LOC104455769
  Homologues of haloacid dehalogenase-like hydrolase domain-containing protein 1A (LOC_OS10G32730.1) = any of LOC104455101, LOC104452848
Leads to: step 6

Step 6. FAD synthetase
Equation: FMN + ATP -> FAD + PPi
Compartment: cytosol
Enzyme or catalyst: LOC104455769, FMN adenylyltransferase activity (EC 2.7.7.2)

Genes (11): EUGRSUZ_D00187, EUGRSUZ_L01202, LOC104415759, LOC104422521, LOC104442094, LOC104449682, LOC104452848, LOC104452860, LOC104455101, LOC104455114, LOC104455769